Organism: Neomoorella humiferrea. Proteins placed by automatic annotation (unreviewed entries).

Sub-pathway: XMP from xanthine
Step 1 of 1: xanthine phosphoribosyltransferase (EC 2.4.2.22). Genes: xpt (MOHU_00390, A0A2T0AYV4)
  XMP + diphosphate = xanthine + 5-phospho-alpha-D-ribose 1-diphosphate [RHEA:10800]

Pathway: XMP biosynthesis via salvage pathway (purine metabolism) in Neomoorella humiferrea.
